Phenylalanine, tyrosine and tryptophan biosynthesis - Plantibacter flavus
KEGG pathway pflu00400
Organism: Plantibacter flavus (Prokaryotes > Bacteria > Actinomycetota > Plantibacter)
Projected from a reference pathway through KEGG orthologs, so not all of it need apply to this organism.
Only part of this genome's gene assignments is listed here.
Class: Metabolism > Amino acid metabolism

[Reactions]
Phenylpyruvate <=> L-Phenylalanine. L-Phenylalanine + 2-Oxoglutarate <=> Phenylpyruvate + L-Glutamate (R00694, EC 2.6.1.1, 2.6.1.9). Catalysed by aspartate aminotransferase: BWO91_16055; histidinol-phosphate aminotransferase: BWO91_18880.
3-(4-Hydroxyphenyl)pyruvate <=> L-Tyrosine. L-Tyrosine + 2-Oxoglutarate <=> 3-(4-Hydroxyphenyl)pyruvate + L-Glutamate (R00734, EC 2.6.1.1, 2.6.1.9). Catalysed by aspartate aminotransferase: BWO91_16055; histidinol-phosphate aminotransferase: BWO91_18880.
